A KEGG organism pathway
Organism: Galendromus occidentalis (western predatory mite) (Eukaryotes > Animals > other Arthropods > Chelicerates)
Projected from a reference pathway through KEGG orthologs, so not all of it need apply to this organism.

Genes
  mtSSB (100908781): single-stranded DNA-binding protein, mitochondrial [K03111]
  rnh1 (100900606): ribonuclease H1 [K03469; EC 3.1.26.4]
  100901235: replication protein A 70 kDa DNA-binding subunit [K07466]
  100905478: replication protein A 70 kDa DNA-binding subunit [K07466]
  PCNA (100907855): proliferating cell nuclear antigen [K04802]
  Dna2 (100897283): DNA replication ATP-dependent helicase/nuclease DNA2 [K10742; EC 5.6.2.3, 3.1.-.-]
  Fen1 (100907561): flap endonuclease 1 [K04799; EC 3.1.-.-]
  DNAlig1 (100901050): DNA ligase 1 [K10747; EC 6.5.1.1, 6.5.1.6, 6.5.1.7]
  PolA1 (100897290): DNA polymerase alpha catalytic subunit [K02320; EC 2.7.7.7]
  PolA2 (100897398): DNA polymerase alpha subunit B [K02321]
  Prim1 (100906758): DNA primase small subunit [K02684; EC 2.7.7.102]
  Prim2 (100902499): probable DNA primase large subunit [K02685]
  PolD1 (100909100): DNA polymerase delta catalytic subunit [K02327; EC 2.7.7.7]
  PolD2 (100904606): DNA polymerase delta subunit 2 [K02328]
  PolE1 (100898373): DNA polymerase epsilon catalytic subunit A [K02324; EC 2.7.7.7]
  PolE2 (100908706): DNA polymerase epsilon subunit 2 [K02325; EC 2.7.7.7]
  114827986: DNA polymerase epsilon subunit 3-like [K02326; EC 2.7.7.7]
  PolE4 (100908205): DNA polymerase epsilon subunit 4 [K03506; EC 2.7.7.7]
  Mcm2 (100906906): DNA replication licensing factor mcm2 [K02540; EC 5.6.2.3]
  100900853: zygotic DNA replication licensing factor mcm3 [K02541; EC 5.6.2.3]
  100907481: maternal DNA replication licensing factor mcm3 [K02541; EC 5.6.2.3]
  dpa (100899052): DNA replication licensing factor mcm4-A [K02212; EC 5.6.2.3]
  Mcm5 (100897436): DNA replication licensing factor mcm5-A [K02209; EC 5.6.2.3]
  Mcm6 (100901603): zygotic DNA replication licensing factor mcm6 [K02542; EC 5.6.2.3]
  Mcm7 (100906722): DNA replication licensing factor mcm7 [K02210; EC 5.6.2.3]
  RPA2 (100904220): replication protein A 32 kDa subunit-A [K10739]
  RPA3 (100901029): uncharacterized protein LOC100901029 [K10740]
  Gnf1 (100907287): replication factor C subunit 1 [K10754]
  RfC4 (100900026): replication factor C subunit 2 [K10755]
  100904538: replication factor C subunit 4 [K10755]
  RfC38 (100901447): replication factor C subunit 3 [K10756]
  RfC3 (100908377): replication factor C subunit 5 [K10756]
  100902302: ribonuclease H2 subunit A [K10743; EC 3.1.26.4]
  100909254: ribonuclease H2 subunit B [K10744]
  100900265: uncharacterized protein LOC100900265 [K10745]

The pathway described above: DNA replication - Galendromus occidentalis (western predatory mite)
KEGG pathway goe03030
Class: Genetic Information Processing > Replication and repair
